One subsystem of EMBL GEMs Flavobacterium terrigena DSM 17934, a genome-scale metabolic model of Flavobacterium terrigena DSM 17934: 3 reactions.
The model file names no subsystems; reactions are grouped by the subsystem or pathway that their identifiers have in BiGG, VMH, KEGG or MetaCyc, so a group may be only a fragment of its pathway.

1. PLIPA1E160, EC 3.1.1.32
   H2O + Phosphatidylethanolamine (dihexadecanoyl, n-C16:0) -> 2-Acyl-sn-glycero-3-phosphoethanolamine (n-C16:0) + H+ + Hexadecanoate (n-C16:0)  (cytosol)

2. PLIPA1E180, EC 3.1.1.32
   H2O + Phosphatidylethanolamine (dioctadecanoyl, n-C18:0) -> 2-Acyl-sn-glycero-3-phosphoethanolamine (n-C18:0) + H+ + Octadecanoate (n-C18:0)  (cytosol)

3. FAS200
   3 H+ + Malonyl-CoA + 2 NADPH + Octadecanoate (n-C18:0) -> CO2 + CoA + H2O + 2 NADP+ + Arachidic acid  (cytosol)

Subsystem: Fatty Acid Metabolism